L-serine biosynthesis in Enterococcus ureasiticus

Class: Amino-acid biosynthesis. Proteins placed by automatic annotation (unreviewed entries).

Sub-pathway: L-serine from 3-phospho-D-glycerate
Step 1 of 3: phosphoglycerate dehydrogenase (EC 1.1.1.95); 2-oxoglutarate reductase (EC 1.1.1.399). Genes: BCR21_13190 (A0A1E5GDH6)
  (2R)-3-phosphoglycerate + NAD(+) = 3-phosphooxypyruvate + NADH + H(+) [RHEA:12641]
  (R)-2-hydroxyglutarate + NAD(+) = 2-oxoglutarate + NADH + H(+) [RHEA:49612]
Step 2 of 3: phosphoserine transaminase (EC 2.6.1.52). Genes: serC (BCR21_13185, A0A1E5GC84)
  O-phospho-L-serine + 2-oxoglutarate = 3-phosphooxypyruvate + L-glutamate [RHEA:14329]
  4-(phosphooxy)-L-threonine + 2-oxoglutarate = (R)-3-hydroxy-2-oxo-4-phosphooxybutanoate + L-glutamate [RHEA:16573]
